Organism: Marinifilum breve. Proteins placed by automatic annotation (unreviewed entries).

Sub-pathway: UDP from UMP (UMPK route)
Step 1 of 1: UMP kinase (EC 2.7.4.22). Genes: pyrH (DF185_21785, A0A2V3ZRR6)
  UMP + ATP = UDP + ADP [RHEA:24400]

Sub-pathway: CTP from UDP
Step 2 of 2: CTP synthase (glutamine hydrolyzing) (EC 6.3.4.2). Genes: pyrG (DF185_16545, A0A2V4A7R1)
  UTP + L-glutamine + ATP + H2O = CTP + L-glutamate + ADP + phosphate + 2 H(+) [RHEA:26426]
  L-glutamine + H2O = L-glutamate + NH4(+) [RHEA:15889]
  UTP + NH4(+) + ATP = CTP + ADP + phosphate + 2 H(+) [RHEA:16597]

Pathway: CTP biosynthesis via de novo pathway (pyrimidine metabolism) in Marinifilum breve.
